Triacylglycerol biosynthesis in Allostigmatella erecta

Class: Glycerolipid metabolism. Proteins placed by automatic annotation (unreviewed entries).

Member: diacylglycerol O-acyltransferase (EC 2.3.1.20). Genes: SAMN05443639_105170 (A0A1I0HX33)
  an acyl-CoA + a 1,2-diacyl-sn-glycerol = a triacyl-sn-glycerol + CoA [RHEA:10868]
